Pathway: Ascorbate and aldarate metabolism - Mycobacterium stomatepiae
KEGG pathway msto00053
Organism: Mycobacterium stomatepiae (Prokaryotes > Bacteria > Actinomycetota > Mycobacterium)
Derived from the reference map by orthology, which does not show that the pathway is active here.
Class: Metabolism > Carbohydrate metabolism

[Reactions]
  UDP-glucose => UDP-glucuronate. UDP-glucose + H2O + 2 NAD+ <=> UDP-glucuronate + 2 NADH + 2 H+ (R00286, EC 1.1.1.22). Catalysed by UDPglucose 6-dehydrogenase: udgA (MSTO_33560).
  L-Gulonate <=> L-Gulono-1,4-lactone. L-Gulono-1,4-lactone + H2O <=> L-Gulonate (R02933, EC 3.1.1.17). Catalysed by gluconolactonase: MSTO_21730, MSTO_22180.
  D-Glucuronolactone <=> D-Glucarate. D-Glucuronolactone + NAD+ + 2 H2O <=> D-Glucarate + NADH + H+ (R02957, EC 1.2.1.3). Catalysed by aldehyde dehydrogenase (NAD+): MSTO_23690, MSTO_23700, MSTO_34860, MSTO_36180, MSTO_36990, aldA (MSTO_45860), MSTO_52000, MSTO_52540, MSTO_55610, MSTO_59730.
  2,5-Dioxopentanoate <=> 2-Oxoglutarate. 2,5-Dioxopentanoate + NADP+ + H2O <=> 2-Oxoglutarate + NADPH + H+ (R00264, EC 1.2.1.3). Catalysed by aldehyde dehydrogenase (NAD+): MSTO_23690, MSTO_23700, MSTO_34860, MSTO_36180, MSTO_36990, aldA, MSTO_52000, MSTO_52540, MSTO_55610, MSTO_59730.

[Compounds on the reference map, across all species]
Pyruvate; 2-Oxoglutarate; UDP-glucose; Ascorbate; GDP-mannose; myo-Inositol; UDP-glucuronate; D-Glucuronate; D-Arabinose; D-Xylulose 5-phosphate; L-Arabinose; D-Galacturonate; 2,5-Dioxopentanoate; L-Arabinonate; D-Tagaturonate; UDP-D-galacturonate; 3-Dehydro-L-gulonate; D-Arabinono-1,4-lactone; 5-Dehydro-4-deoxy-D-glucarate; 2-Dehydro-3-deoxy-L-arabinonate; L-Gulonate; D-Glucarate; D-Arabinonate; D-Galactarate; L-Gulono-1,4-lactone; Monodehydroascorbate; L-Ribulose 5-phosphate; L-Arabinono-1,4-lactone; L-Galactono-1,4-lactone; 2-Hydroxy-3-oxopropanoate; Threonate; L-Galactose; GDP-L-galactose; D-Glucuronolactone; beta-D-Glucuronoside; 3-Dehydro-L-threonate; L-xylo-Hexulonolactone; L-Xylulose 5-phosphate; 2-Dehydro-3-deoxy-D-xylonate; 2-Dehydro-3-deoxy-D-glucarate; 1-Phospho-alpha-D-galacturonate; (4R,5S)-4,5,6-Trihydroxy-2,3-dioxohexanoate; D-Glucuronate 1-phosphate; L-Xylonate; L-Lyxonate; Dehydroascorbate; Dehydro-D-arabinono-1,4-lactone; 3-Dehydro-L-gulonate 6-phosphate; L-Gulose; L-Gulose 1-phosphate; GDP-L-gulose; beta-L-Galactose 1-phosphate; L-Galactonate; L-Ascorbate 6-phosphate; D-Galactaro-1,5-lactone; D-Galactaro-1,4-lactone; L-Galactono-1,5-lactone

[Modules complete in this genome]
  UDP-GlcA/GalA biosynthesis, UDP-Glc => UDP-GlcA => UDP-GalA (M00999)

[Related pathways]
  Citrate cycle (TCA cycle); Pentose and glucuronate interconversions; Fructose and mannose metabolism; Amino sugar and nucleotide sugar metabolism; Glyoxylate and dicarboxylate metabolism
